L-ascorbate biosynthesis in Microbispora triticiradicis

Class: Cofactor biosynthesis. Proteins placed by automatic annotation (unreviewed entries).

Other members. Genes: FED44_05305 (A0A5R8ZGA3)
